Phosphatidylethanolamine biosynthesis in Legionella parisiensis

Class: Phospholipid metabolism. Proteins placed by automatic annotation (unreviewed entries).

Sub-pathway: phosphatidylethanolamine from CDP-diacylglycerol
Step 2 of 2: phosphatidylserine decarboxylase (EC 4.1.1.65). Genes: psd (lpari_03017, A0A1E5JN30)
  a 1,2-diacyl-sn-glycero-3-phospho-L-serine + H(+) = a 1,2-diacyl-sn-glycero-3-phosphoethanolamine + CO2 [RHEA:20828]
